Pathway: Tryptophan metabolism - Gluconobacter frateurii
KEGG pathway gfa00380
Organism: Gluconobacter frateurii (Prokaryotes > Bacteria > Alphaproteobacteria > Gluconobacter)
Genes are placed on KEGG's reference pathway by orthology. The organism may not use every step.
Class: Metabolism > Amino acid metabolism

## Reactions
* 5-Hydroxy-L-tryptophan => Serotonin. 5-Hydroxy-L-tryptophan <=> Serotonin + CO2 (R02701, EC 4.1.1.28). Catalysed by aromatic-L-amino-acid/L-tryptophan decarboxylase: MKW11_00295.
* L-Tryptophan => Tryptamine. L-Tryptophan <=> Tryptamine + CO2 (R00685, EC 4.1.1.105, 4.1.1.28). Catalysed by aromatic-L-amino-acid/L-tryptophan decarboxylase: MKW11_00295.
* 3-Hydroxyanthranilate => Cinnavalininate. 2 3-Hydroxyanthranilate + 4 Oxygen <=> Cinnavalininate + 2 Superoxide + 2 Hydrogen peroxide + 2 H+ (R02670, EC 1.11.1.6). Catalysed by catalase: MKW11_05795, MKW11_06135, MKW11_11920.
* Indole-3-acetaldehyde => Indole-3-acetate. Indole-3-acetaldehyde + NAD+ + H2O <=> Indole-3-acetate + NADH + H+ (R02678, EC 1.2.1.3). Catalysed by aldehyde dehydrogenase (NAD+): MKW11_12730, MKW11_12820.
* 2-Oxoadipate => Glutaryl-CoA. 2-Oxoadipate + CoA + NAD+ <=> Glutaryl-CoA + CO2 + NADH + H+ (R01933, EC 1.2.1.-). Catalysed by dihydrolipoyl dehydrogenase: lpdA (MKW11_14425); 2-oxoglutarate dehydrogenase E2 component (dihydrolipoamide succinyltransferase): sucB (MKW11_05745).
* 5-Hydroxykynurenine => 5-Hydroxykynurenamine. 5-Hydroxykynurenamine + CO2 <=> 5-Hydroxykynurenine (R04909, EC 4.1.1.28). Catalysed by aromatic-L-amino-acid/L-tryptophan decarboxylase: MKW11_00295.
* 5-Hydroxyindoleacetaldehyde => 5-Hydroxyindoleacetate. 5-Hydroxyindoleacetaldehyde + NAD+ + H2O <=> 5-Hydroxyindoleacetate + H+ + NADH (R04903, EC 1.2.1.3). Catalysed by aldehyde dehydrogenase (NAD+): MKW11_12730, MKW11_12820.
